Organism: Robertmurraya kyonggiensis. Proteins placed by automatic annotation (unreviewed entries).

Sub-pathway: 2-oxobutanoate from L-threonine
Step 1 of 1: threonine ammonia-lyase (EC 4.3.1.19). Genes: ilvA (FA727_08670, A0A4U1DDW6)
  L-threonine = 2-oxobutanoate + NH4(+) [RHEA:22108]

Sub-pathway: L-isoleucine from 2-oxobutanoate
Step 1 of 4: acetolactate synthase (EC 2.2.1.6). Genes: ilvB (FA727_16150, A0A4U1D1I6), ilvN (FA727_16145, A0A4U1D366)
  2 pyruvate + H(+) = (2S)-2-acetolactate + CO2 [RHEA:25249]
Step 2 of 4: ketol-acid reductoisomerase (NADP(+)) (EC 1.1.1.86); ketol-acid reductoisomerase [NAD(P)(+)] (EC 1.1.1.383). Genes: ilvC (FA727_16140, A0A4U1D3G4)
  (2R)-2,3-dihydroxy-3-methylbutanoate + NADP(+) = (2S)-2-acetolactate + NADPH + H(+) [RHEA:22068]
  (2R,3R)-2,3-dihydroxy-3-methylpentanoate + NADP(+) = (S)-2-ethyl-2-hydroxy-3-oxobutanoate + NADPH + H(+) [RHEA:13493]
Step 3 of 4: dihydroxy-acid dehydratase (EC 4.2.1.9). Genes: ilvD (FA727_02295, A0A4V5P4V2)
  (2R,3R)-2,3-dihydroxy-3-methylpentanoate = (S)-3-methyl-2-oxopentanoate + H2O [RHEA:27694]
  (2R)-2,3-dihydroxy-3-methylbutanoate = 3-methyl-2-oxobutanoate + H2O [RHEA:24809]
Step 4 of 4: branched-chain-amino-acid transaminase (EC 2.6.1.42). Genes: ilvE (FA727_16155, A0A4U1D051)
  L-valine + 2-oxoglutarate = 3-methyl-2-oxobutanoate + L-glutamate [RHEA:24813]
  L-leucine + 2-oxoglutarate = 4-methyl-2-oxopentanoate + L-glutamate [RHEA:18321]
  L-isoleucine + 2-oxoglutarate = (S)-3-methyl-2-oxopentanoate + L-glutamate [RHEA:24801]

Pathway: L-isoleucine biosynthesis (amino-acid biosynthesis) in Robertmurraya kyonggiensis.
